# Arginine and proline metabolism - Cyanothece sp. PCC 7425
KEGG pathway cyn00330
Organism: Cyanothece sp. PCC 7425 (Prokaryotes > Bacteria > Cyanobacteriota > Cyanothece)
Derived from the reference map by orthology, which does not show that the pathway is active here.
Class: Metabolism > Amino acid metabolism

Proline biosynthesis, glutamate => proline (module M00015, complete in this genome):
1) L-Glutamate => L-Glutamyl 5-phosphate. ATP + L-Glutamate <=> ADP + L-Glutamyl 5-phosphate (R00239, EC 2.7.2.11). Catalysed by glutamate 5-kinase: Cyan7425_1670.
2) L-Glutamyl 5-phosphate => L-Glutamate 5-semialdehyde. L-Glutamate 5-semialdehyde + Orthophosphate + NADP+ <=> L-Glutamyl 5-phosphate + NADPH + H+ (R03313, EC 1.2.1.41). Catalysed by glutamate-5-semialdehyde dehydrogenase: Cyan7425_4304, Cyan7425_4717.
3) L-Glutamate 5-semialdehyde <=> (S)-1-Pyrroline-5-carboxylate. L-Glutamate 5-semialdehyde <=> (S)-1-Pyrroline-5-carboxylate + H2O (R03314). Non-enzymatic.
4) (S)-1-Pyrroline-5-carboxylate <=> L-Proline. L-Proline + NADP+ <=> (S)-1-Pyrroline-5-carboxylate + NADPH + H+ (R01251, EC 1.5.1.2). Catalysed by pyrroline-5-carboxylate reductase: Cyan7425_1472.

Further reactions:
  L-Arginine => Agmatine. L-Arginine <=> Agmatine + CO2 (R00566, EC 4.1.1.19). Catalysed by arginine decarboxylase: Cyan7425_3934.
  N-Acetylputrescine => N4-Acetylaminobutanal. N-Acetylputrescine + H2O + Oxygen <=> N4-Acetylaminobutanal + Ammonia + Hydrogen peroxide (R04025, EC 1.4.3.4). Catalysed by monoamine oxidase: Cyan7425_3896.
  L-Arginine <=> Guanidinoacetate. L-Arginine + Glycine <=> L-Ornithine + Guanidinoacetate (R00565, EC 2.1.4.1). Catalysed by glycine amidinotransferase: Cyan7425_3009.
  (S)-1-Pyrroline-5-carboxylate <=> L-Proline. L-Proline + NAD+ <=> (S)-1-Pyrroline-5-carboxylate + NADH + H+ (R01248, EC 1.5.1.2). Catalysed by pyrroline-5-carboxylate reductase: Cyan7425_1472.
  L-Arginine => L-Ornithine. L-Arginine + 2 H2O <=> L-Ornithine + CO2 + 2 Ammonia (R13308, EC 3.5.3.27). Catalysed by arginine dihydrolase / ornithine cyclodeaminase: Cyan7425_3854.
  4-Aminobutanoate => 4-Guanidinobutanoate. L-Arginine + 4-Aminobutanoate <=> L-Ornithine + 4-Guanidinobutanoate (R01989, EC 2.1.4.1). Catalysed by glycine amidinotransferase: Cyan7425_3009.
  Agmatine => N-Carbamoylputrescine. Agmatine + H2O <=> N-Carbamoylputrescine + Ammonia (R01416, EC 3.5.3.12). Catalysed by agmatine deiminase: Cyan7425_2586.
  N-Carbamoylputrescine => Putrescine. N-Carbamoylputrescine + H2O <=> Putrescine + CO2 + Ammonia (R01152, EC 3.5.1.53). Catalysed by N-carbamoylputrescine amidase: Cyan7425_4379.
  Creatinine <=> Creatine. Creatinine + H2O <=> Creatine (R01884, EC 3.5.2.10). Catalysed by creatinine amidohydrolase: Cyan7425_0957.
  Creatinine => N-Methylhydantoin. Creatinine + H2O <=> N-Methylhydantoin + Ammonia (R02922, EC 3.5.4.21). Catalysed by cytosine/creatinine deaminase: Cyan7425_1816.
  L-1-Pyrroline-3-hydroxy-5-carboxylate => Hydroxyproline. Hydroxyproline + NAD+ <=> L-1-Pyrroline-3-hydroxy-5-carboxylate + NADH + H+ (R03291, EC 1.5.1.2). Catalysed by pyrroline-5-carboxylate reductase: Cyan7425_1472.
  L-1-Pyrroline-3-hydroxy-5-carboxylate => Hydroxyproline. Hydroxyproline + NADP+ <=> L-1-Pyrroline-3-hydroxy-5-carboxylate + NADPH + H+ (R03293, EC 1.5.1.2). Catalysed by pyrroline-5-carboxylate reductase: Cyan7425_1472.
  L-erythro-4-Hydroxyglutamate => (4R)-4-Hydroxy-2-oxoglutarate. L-erythro-4-Hydroxyglutamate + 2-Oxoglutarate <=> (4R)-4-Hydroxy-2-oxoglutarate + L-Glutamate (R05052, EC 2.6.1.1). Catalysed by aspartate aminotransferase: Cyan7425_4061.
  L-Ornithine <=> L-Proline. L-Ornithine <=> L-Proline + Ammonia (R00671, EC 4.3.1.12). Catalysed by arginine dihydrolase / ornithine cyclodeaminase: Cyan7425_3854.
  Peptide => L-Proline. Peptide + H2O <=> L-Proline + Peptide (R00135, EC 3.4.11.5). Catalysed by proline iminopeptidase: Cyan7425_1122, Cyan7425_4484.

Modules complete in this genome:
  Proline biosynthesis, glutamate => proline (M00015)
